A KEGG organism pathway
Organism: Nocardiopsis moroccensis ZS3416R2A (Prokaryotes > Bacteria > Actinomycetota > Streptosporangiales)
Projected from a reference pathway through KEGG orthologs, so not all of it need apply to this organism.
Only part of this genome's gene assignments is listed here.

[Reactions]
2-Dehydro-3-deoxy-D-arabino-heptonate 7-phosphate => 3-Dehydroquinate. 2-Dehydro-3-deoxy-D-arabino-heptonate 7-phosphate <=> 3-Dehydroquinate + Orthophosphate (R03083, EC 4.2.3.4). Catalysed by 3-dehydroquinate synthase: aroB (ACUKCB_02505).

The pathway described above: Phenylalanine, tyrosine and tryptophan biosynthesis - Nocardiopsis moroccensis ZS3416R2A
KEGG pathway nmor00400
Class: Metabolism > Amino acid metabolism
